Osmoregulated periplasmic glucan (OPG) biosynthesis in Immundisolibacter cernigliae

Class: Glycan metabolism. Proteins placed by automatic annotation (unreviewed entries).

Other members. Genes: PG2T_13110 (A0A1B1YVV7), PG2T_13105 (A0A1B1YWA6), PG2T_13100 (A0A1B1YWD8)
